Chromatin organisation > nucleosome remodeling > ETL1 chromatin remodeling complex > ATPase component Etl1
Ceratophyllum demersum, MapMan bin assignment (PLAZA 5.0)

Identifier: 12.4.6.1
Parent bin: Chromatin organisation > nucleosome remodeling > ETL1 chromatin remodeling complex

Genes assigned to this bin (1):
- CDE05G2806
